A KEGG organism pathway
Organism: Rhodococcus triatomae (Prokaryotes > Bacteria > Actinomycetota > Rhodococcus)
The steps and any description are KEGG's general ones. This genome's genes are matched to them by orthology.

## Reaction sequence 1 (genes listed for only part of it)
1) Pyruvate => (R)-2-Methylmalate. Reaction R07399. No gene is listed for this step.
2) (R)-2-Methylmalate <=> 2-Methylmaleate. (R)-2-Methylmalate <=> 2-Methylmaleate + H2O (R03896, EC 4.2.1.35). Catalysed by 3-isopropylmalate/(R)-2-methylmalate dehydratase large subunit: leuC (G4H71_18815); 3-isopropylmalate/(R)-2-methylmalate dehydratase small subunit: leuD (G4H71_18820).
3) 2-Methylmaleate <=> D-erythro-3-Methylmalate. 2-Methylmaleate + H2O <=> D-erythro-3-Methylmalate (R03898, EC 4.2.1.35). Catalysed by 3-isopropylmalate/(R)-2-methylmalate dehydratase large subunit: leuC; 3-isopropylmalate/(R)-2-methylmalate dehydratase small subunit: leuD.
4) D-erythro-3-Methylmalate <=> 2-Oxobutanoate. 2-Oxobutanoate + CO2 + NADH + H+ <=> D-erythro-3-Methylmalate + NAD+ (R00994, EC 1.1.1.85). Catalysed by 3-isopropylmalate dehydrogenase: G4H71_00315, G4H71_18770.

## Further reactions
Pyruvate => (S)-2-Acetolactate. (S)-2-Acetolactate + CO2 <=> 2 Pyruvate (R00226, EC 2.2.1.6). Catalysed by acetolactate synthase I/II/III large subunit: G4H71_07100, G4H71_18750; acetolactate synthase I/III small subunit: ilvN (G4H71_18755).
Itaconate <=> Itaconyl-CoA. ATP + Itaconate + CoA <=> ADP + Orthophosphate + Itaconyl-CoA (R02404, EC 6.2.1.5). Catalysed by succinyl-CoA synthetase alpha subunit: sucD (G4H71_05405); succinyl-CoA synthetase beta subunit: sucC (G4H71_05410).
Itaconyl-CoA <=> Itaconate. Succinyl-CoA + Itaconate <=> Succinate + Itaconyl-CoA (R02407, EC 2.8.3.-). Catalysed by itaconate CoA-transferase: G4H71_12145.
(S)-2-Methylmalate <=> (3S)-Citramalyl-CoA. Succinyl-CoA + (S)-2-Methylmalate <=> Succinate + (3S)-Citramalyl-CoA (R03154, EC 2.8.3.22). Catalysed by itaconate CoA-transferase: G4H71_12145.

This pathway is C5-Branched dibasic acid metabolism - Rhodococcus triatomae.
KEGG pathway rtm00660
Class: Metabolism > Carbohydrate metabolism
